Exchange and demand reactions in Actinotignum schaalii CCUG 27420
Subsystem of EMBL GEMs Actinotignum schaalii CCUG 27420, a genome-scale metabolic model of Actinotignum schaalii CCUG 27420. It holds 127 reactions.

Boundary reactions, extracellular space, both ways: D-Glucose; H2O; Meso-2,6-Diaminoheptanedioate; H+; 2 Hydroxymethyl phenol; 2-Phosphoglycolate; L-Leucine; L-alanine-D-glutamate-meso-2,6-diaminoheptanedioate; 4-Hydroxybenzoate; L-Alanine; Chloride; 5-Dehydro-D-gluconate; L-Arabinose; L Arabinitol; 4-Aminobutanoate; Acetaldehyde; N-Acetylneuraminate; Phosphate; Riboflavin; Adenosine; Inosine; Ammonium; Aminoimidazole-riboside; D-Alanyl-D-alanine; L-Asparagine; D-Alanine; L-Glutamine; Glycine; L-Arginine; Allantoin; Cys-Gly; N-Acetyl-D-glucosamine(anhydrous)N-Acetylmuramic acid; Fe3+; Arbutin; L-Lysine; Ornithine; L-Ascorbate; L-Phenylalanine; Potassium; L-Proline; Beta-Alanine; Cellobiose; Methanol; Alpha Methyl D glucoside; Beta Methylglucoside; Calcium; Magnesium; Mn2+; Co2+; Zinc; Succinate; Formate; CMP; CO2; Cytosine; Cu2+; O2; Cytidine; Deoxyadenosine; D-Lactate; Deoxyribose; D-Serine; Ethanolamine; Formaldehyde; Fe2+; Enterochelin; Fe-enterobactin; Folate; D-Fructuronate; Fumarate; D-Galactose; Galactitol; Reduced glutathione; D-Gluconate; D Gluconate; D-Glucarate; Glycerol 3-phosphate; Glycolate; Glycerol; Guanosine; Guanine; Hydrogen sulfide; L-Histidine; 4-Hydroxyphenylacetate; Hydroquinone; Hypoxanthine; L-Idonate; L-Isoleucine; Myo-Inositol; Lactose; L-Lactate; Maltohexaose; D-Mannose; Two linked disacharide pentapeptide murein units (uncrosslinked, middle of chain); Two disacharide linked murein units, pentapeptide crosslinked tetrapeptide (A2pm->D-ala) (middle of chain); Two disacharide linked murein units, pentapeptide corsslinked tripeptide (A2pm->A2pm) (middle of chain); Three linked disacharide pentapeptide murein units (uncrosslinked, middle of chain); Three disacharide linked murein units (pentapeptide crosslinked tetrapeptide (A2pm->D-ala) tetrapeptide corsslinked tetrapeptide (A2pm->D-ala)) (middle of chain); Melibiose; L-Methionine; Undecaprenyl-diphospho-N-acetylmuramoyl-(N-acetylglucosamine)-L-ala-D-glu-meso-2,6-diaminopimeloyl-D-ala-D-ala; Undecaprenyl diphosphate; Methanesulfonate; UMP; N Ribosylnicotinamide C11H15N2O5; Undecaprenyl diphosphate galactose-rhamnose-mannose-abequose-acetyl; Phosphonate; O-Phospho-L-serine; Sulfate; L-Tryptophan; L-Tyrosine; L-Valine; Raffinose; D-Ribose; L-Rhamnose; Salmochelin-S4-Fe-III; Salmochelin-S4; Salicin; Shikimate; Sucrose; Thiamin; Tetradecenoate (n-C14:1); Uracil; Xanthine; Xanthosine; D-Xylose.

Boundary reactions, cytosol, leaves the system: (2R,4S)-2-methyl-2,3,3,4-tetrahydroxytetrahydrofuran.